Organism: Lactuca sativa
Source: MapMan bin assignment (PLAZA 5.0)

Genes assigned to this bin (9):
Lsat_1_v5_gn_1_120800 Lsat_1_v5_gn_1_27161 Lsat_1_v5_gn_1_27241 Lsat_1_v5_gn_2_91600 Lsat_1_v5_gn_4_12361 Lsat_1_v5_gn_5_14941 Lsat_1_v5_gn_5_5301 Lsat_1_v5_gn_5_59100 Lsat_1_v5_gn_9_94100

MapMan bin: Solute transport > carrier-mediated transport > DMT superfamily > NST-TPT group > phosphometabolite transporter (TPT/PPT/GPT/XPT)
Identifier: 24.2.1.1.1
Parent bin: Solute transport > carrier-mediated transport > DMT superfamily > NST-TPT group
